A KEGG organism pathway
Organism: Deinococcus radiophilus (Prokaryotes > Bacteria > Deinococcota > Deinococcus)
Derived from the reference map by orthology, which does not show that the pathway is active here.

Reactions:
* D-Glucose 1-phosphate => dTDP-glucose. dTTP + D-Glucose 1-phosphate <=> Diphosphate + dTDP-glucose (R02328, EC 2.7.7.24). Catalysed by glucose-1-phosphate thymidylyltransferase: LMT64_09450.
* D-Glucose 1-phosphate <=> D-Glucose 6-phosphate (R08639, EC 5.4.2.2). Catalysed by phosphoglucomutase: pgm (LMT64_01650).
* 1D-myo-Inositol 3-phosphate => myo-Inositol. 1D-myo-Inositol 3-phosphate + H2O <=> myo-Inositol + Orthophosphate (R01187, EC 3.1.3.25). Catalysed by myo-inositol-1(or 4)-monophosphatase: LMT64_04465.

The pathway described above: Streptomycin biosynthesis - Deinococcus radiophilus
KEGG pathway drd00521
Class: Metabolism > Biosynthesis of other secondary metabolites
